Organism: Rattus norvegicus (translated from human by orthology)
Evidence: text mining, prediction, high-throughput screens or automatic expansion of pathway diagrams; not curated as such by hand

Text-mined or predicted regulation:
- Transcription factors without a cited paper, each regulates transcription of [this gene product]: A0A8I5ZMQ8 [PAZAR, DoRothEA confidence D]

Target: Defb23
Identifier: A6KHN6